# Chromatin organisation > post-translational histone modification > histone lysine methylation > histone methylation reader activities

Organism: Hordeum vulgare
Source: MapMan bin assignment (PLAZA 5.0)

Chromatin organisation > post-translational histone modification > histone lysine methylation > histone methylation reader activities > histone H3K9 methylation reader (AGDP1) (1):
- Horvu_MOREX_1H01G105600

Chromatin organisation > post-translational histone modification > histone lysine methylation > histone methylation reader activities > histone H3K36 methylation reader (EML) (2):
Horvu_MOREX_5H01G294700, Horvu_MOREX_5H01G427300

Identifier: 12.3.3.9
Parent bin: Chromatin organisation > post-translational histone modification > histone lysine methylation
Child terms with annotated genes: Chromatin organisation > post-translational histone modification > histone lysine methylation > histone methylation reader activities > histone H3K9 methylation reader (AGDP1) (1); Chromatin organisation > post-translational histone modification > histone lysine methylation > histone methylation reader activities > histone H3K36 methylation reader (EML) (2)
